Kank2
Organism: Rattus norvegicus (translated from human by orthology)
Modification: phosphorylation
Evidence: text mining, prediction, high-throughput screens or automatic expansion of pathway diagrams; not curated as such by hand; the effect may be indirect
Protein name: KN motif and ankyrin repeat domain-containing protein 2

Proteins and sites reported downstream:
Ptk2: Tyr576 [Sparser; PMID 15707572]